# Tyrosine metabolism - Pseudomonas iranensis
KEGG pathway pie00350
Organism: Pseudomonas iranensis (Prokaryotes > Bacteria > other Gammaproteobacteria > Pseudomonas)
Genes are placed on KEGG's reference pathway by orthology. The organism may not use every step.
Only part of this genome's gene assignments is listed here.
Class: Metabolism > Amino acid metabolism

Tyrosine degradation, tyrosine => homogentisate (module M00044, complete in this genome)
1. L-Tyrosine <=> 3-(4-Hydroxyphenyl)pyruvate. L-Tyrosine + 2-Oxoglutarate <=> 3-(4-Hydroxyphenyl)pyruvate + L-Glutamate (R00734, EC 2.6.1.1, 2.6.1.57, 2.6.1.9). Catalysed by aspartate aminotransferase: HU724_008165; histidinol-phosphate aminotransferase: hisC (HU724_005265), hisC (HU724_020385); aromatic-amino-acid transaminase: HU724_010130.
2. 3-(4-Hydroxyphenyl)pyruvate => Homogentisate. 3-(4-Hydroxyphenyl)pyruvate + Oxygen <=> Homogentisate + CO2 (R02521, EC 1.13.11.27). Catalysed by 4-hydroxyphenylpyruvate dioxygenase: hppD (HU724_015885).
3. Homogentisate => 4-Maleylacetoacetate. Homogentisate + Oxygen <=> 4-Maleylacetoacetate (R02519, EC 1.13.11.5). Catalysed by homogentisate 1,2-dioxygenase: hmgA (HU724_005440).
4. 4-Maleylacetoacetate <=> 4-Fumarylacetoacetate (R03181, EC 5.2.1.2). Catalysed by maleylacetoacetate isomerase: maiA (HU724_005450).
5. 4-Fumarylacetoacetate => Acetoacetate + Fumarate. Acetoacetate + Fumarate <=> 4-Fumarylacetoacetate + H2O (R01364, EC 3.7.1.2). Catalysed by fumarylacetoacetase: fahA (HU724_005445).

Further reactions
  5-Carboxymethyl-2-hydroxymuconate <=> 5-Carboxy-2-oxohept-3-enedioate (R04379, EC 5.3.3.10). Catalysed by 5-carboxymethyl-2-hydroxymuconate isomerase: HU724_007645.
  Tyramine => 4-Hydroxyphenylacetaldehyde. Tyramine + H2O + Oxygen <=> 4-Hydroxyphenylacetaldehyde + Ammonia + Hydrogen peroxide (R02382, EC 1.4.3.4). Catalysed by monoamine oxidase: HU724_026380.
  3-Fumarylpyruvate => Pyruvate + Fumarate. 3-Fumarylpyruvate + H2O <=> Fumarate + Pyruvate (R01085, EC 3.7.1.20). Catalysed by fumarylpyruvate hydrolase: HU724_012665.
  Succinate semialdehyde => Succinate. Succinate semialdehyde + NAD+ + H2O <=> Succinate + NADH + H+ (R00713, EC 1.2.1.16). Catalysed by succinate-semialdehyde dehydrogenase / glutarate-semialdehyde dehydrogenase: gabD (HU724_001835).
  Succinate semialdehyde => Succinate. Succinate semialdehyde + NADP+ + H2O <=> Succinate + NADPH + H+ (R00714, EC 1.2.1.16, 1.2.1.79). Catalysed by succinate-semialdehyde dehydrogenase / glutarate-semialdehyde dehydrogenase: gabD.
  Dopamine => 3,4-Dihydroxyphenylacetaldehyde. Dopamine + H2O + Oxygen <=> 3,4-Dihydroxyphenylacetaldehyde + Ammonia + Hydrogen peroxide (R04300, EC 1.4.3.4). Catalysed by monoamine oxidase: HU724_026380.
  3-Methoxytyramine => 3-Methoxy-4-hydroxyphenylacetaldehyde. 3-Methoxytyramine + H2O + Oxygen <=> 3-Methoxy-4-hydroxyphenylacetaldehyde + Hydrogen peroxide + Ammonia (R04890, EC 1.4.3.4). Catalysed by monoamine oxidase: HU724_026380.
  L-Noradrenaline => 3,4-Dihydroxymandelaldehyde. L-Noradrenaline + H2O + Oxygen <=> 3,4-Dihydroxymandelaldehyde + Ammonia + Hydrogen peroxide (R02532, EC 1.4.3.4). Catalysed by monoamine oxidase: HU724_026380.
  L-Normetanephrine => 3-Methoxy-4-hydroxyphenylglycolaldehyde. L-Normetanephrine + H2O + Oxygen <=> 3-Methoxy-4-hydroxyphenylglycolaldehyde + Ammonia + Hydrogen peroxide (R04893, EC 1.4.3.4). Catalysed by monoamine oxidase: HU724_026380.
  L-Adrenaline => 3,4-Dihydroxymandelaldehyde. L-Adrenaline + H2O + Oxygen <=> 3,4-Dihydroxymandelaldehyde + Methylamine + Hydrogen peroxide (R02919, EC 1.4.3.4). Catalysed by monoamine oxidase: HU724_026380.
  L-Metanephrine => 3-Methoxy-4-hydroxyphenylglycolaldehyde. L-Metanephrine + H2O + Oxygen <=> 3-Methoxy-4-hydroxyphenylglycolaldehyde + Hydrogen peroxide + Methylamine (R04894, EC 1.4.3.4). Catalysed by monoamine oxidase: HU724_026380.
  3,4-Dihydroxyphenylethyleneglycol <=> 3,4-Dihydroxymandelaldehyde. 3,4-Dihydroxyphenylethyleneglycol + NAD+ <=> 3,4-Dihydroxymandelaldehyde + NADH + H+ (R04880, EC 1.1.1.1). Catalysed by S-(hydroxymethyl)glutathione dehydrogenase / alcohol dehydrogenase: HU724_006465; alcohol dehydrogenase: yiaY (HU724_007270).

Modules complete in this genome
  Tyrosine degradation, tyrosine => homogentisate (M00044)
